Pathway: Ribosome - Halorubrum ezzemoulense
KEGG pathway hezz03010
Organism: Halorubrum ezzemoulense (Prokaryotes > Archaea > Methanobacteriota > Halorubrum)
Projected from a reference pathway through KEGG orthologs, so not all of it need apply to this organism.
Class: Genetic Information Processing > Translation

Genes:
  EO776_10680: 30S ribosomal protein S2 [K02967]
  EO776_13320: 30S ribosomal protein S3 [K02982]
  EO776_10730: 30S ribosomal protein S4 [K02986]
  EO776_13250: 30S ribosomal protein S5 [K02988]
  EO776_00565: 30S ribosomal protein S7 [K02992]
  EO776_13275: 30S ribosomal protein S8 [K02994]
  EO776_10700: 30S ribosomal protein S9 [K02996]
  EO776_00755: 30S ribosomal protein S10 [K02946]
  EO776_10725: 30S ribosomal protein S11 [K02948]
  EO776_00560: 30S ribosomal protein S12 [K02950]
  EO776_10735: 30S ribosomal protein S13 [K02952]
  EO776_13280: 30S ribosomal protein S14 [K02954]
  EO776_04220: 30S ribosomal protein S15 [K02956]
  EO776_13305: 30S ribosomal protein S17 [K02961]
  EO776_13330: 30S ribosomal protein S19 [K02965]
  EO776_04235: 30S ribosomal protein S3ae [K02984]
  EO776_13290: 30S ribosomal protein S4e [K02987]
  EO776_06565: 30S ribosomal protein S6e [K02991]
  EO776_11635: 30S ribosomal protein S8e [K02995]
  EO776_12995: 30S ribosomal protein S17e [K02962]
  EO776_12880: 30S ribosomal protein S19e [K02966]
  EO776_13055: 30S ribosomal protein S24e [K02974]
  EO776_07325: 30S ribosomal protein S27e [K02978]
  EO776_10390: 30S ribosomal protein S28e [K02979]
  EO776_14650: 50S ribosomal protein L1 [K02863]
  EO776_13335: 50S ribosomal protein L2 [K02886]
  EO776_13350: 50S ribosomal protein L3 [K02906]
  EO776_13285: 50S ribosomal protein L5 [K02931]
  EO776_13270: 50S ribosomal protein L6 [K02933]
  EO776_14655: 50S ribosomal protein L10 [K02864]
  EO776_12100: 50S ribosomal protein L11 [K02867]
  EO776_14660: 50S ribosomal protein P1 [K02869]
  EO776_10705: 50S ribosomal protein L13 [K02871]
  EO776_13300: 50S ribosomal protein L14 [K02874]
  EO776_13240: 50S ribosomal protein L15 [K02876]
  EO776_13255: 50S ribosomal protein L18 [K02881]
  EO776_13325: 50S ribosomal protein L22 [K02890]
  EO776_13340: 50S ribosomal protein L23 [K02892]
  EO776_13295: 50S ribosomal protein L24 [K02895]
  rpmC (EO776_13315): 50S ribosomal protein L29 [K02904]
  EO776_13245: 50S ribosomal protein L30 [K02907]
  EO776_13345: 50S ribosomal protein L4 [K02930]
  EO776_10385: 50S ribosomal protein L7ae [K02936]
  EO776_00295: 50S ribosomal protein L16 [K02866]
  EO776_02855: 50S ribosomal protein L15e [K02877]
  EO776_10710: 50S ribosomal protein L18e [K02883]
  EO776_13260: 50S ribosomal protein L19e [K02885]
  EO776_12540: 50S ribosomal protein L21e [K02889]
  EO776_10395: 50S ribosomal protein L24e [K02896]
  EO776_07920: 50S ribosomal protein L31e [K02910]
  EO776_13265: 50S ribosomal protein L32e [K02912]
  EO776_12000: 50S ribosomal protein L37e [K02922]
  EO776_03965: 50S ribosomal protein L37ae [K02921]
  EO776_07925: 50S ribosomal protein L39e [K02924]
  EO776_01300: 50S ribosomal protein L40e [K02927]
  EO776_07330: 50S ribosomal protein L44e [K02929]
  EO776_07900: 50S ribosomal protein L18a [K02944]
  EO776_00105: 16S ribosomal RNA [K01977]
  EO776_00115: 23S ribosomal RNA [K01980]
  rrf (EO776_00120): 5S ribosomal RNA [K01985]
